Organism: Novosphingobium subterraneum. Proteins placed by automatic annotation (unreviewed entries).

Member: ferredoxin:protochlorophyllide reductase (ATP-dependent) (EC 1.3.7.7). Genes: bchB (NJ75_03416, A0A0B8ZCR6), chlN (NJ75_03417, A0A0B8ZCV3), chlL (NJ75_03414, A0A0B9A0B7)
  chlorophyllide a + oxidized 2[4Fe-4S]-[ferredoxin] + 2 ADP + 2 phosphate = protochlorophyllide a + reduced 2[4Fe-4S]-[ferredoxin] + 2 ATP + 2 H2O [RHEA:28202]
Member: magnesium-protoporphyrin IX monomethyl ester (oxidative) cyclase (EC 1.14.13.81). Genes: acsF (NJ75_03407, A0A0B8ZCU5)
  Mg-protoporphyrin IX 13-monomethyl ester + 3 NADPH + 3 O2 + 2 H(+) = 3,8-divinyl protochlorophyllide a + 3 NADP(+) + 5 H2O [RHEA:33235]

Pathway: bacteriochlorophyll biosynthesis (light-independent) (porphyrin-containing compound metabolism) in Novosphingobium subterraneum.
